# Protein biosynthesis > ribosome biogenesis > large ribosomal subunit (LSU) > LSU proteome > component RPL11

Organism: Medicago truncatula
Source: MapMan bin assignment (PLAZA 5.0)

Genes assigned to this bin (4):
Medtr3g007690, Medtr3g007700, Medtr4g080740, Medtr8g046140

Identifier: 17.1.2.1.11
Parent bin: Protein biosynthesis > ribosome biogenesis > large ribosomal subunit (LSU) > LSU proteome
